Lipid metabolism > lipid A biosynthesis > lipid-A-disaccharide synthase (LpxB)
Davidia involucrata, MapMan bin assignment (PLAZA 5.0)

Identifier: 5.6.4
Parent bin: Lipid metabolism > lipid A biosynthesis

Genes assigned to this bin (3):
- Dinv39765
- Dinv39767
- Dinv39768
